Ftsj3
Organism: Rattus norvegicus (translated from human by orthology)
Identifier: Q5RJT2
Protein name: pre-rRNA 2'-O-ribose RNA methyltransferase FTSJ3

Regulation collected from pathway and interaction resources:
Binding partners, no direction known: A0A0G2K100 [HINT, InnateDB, IntAct; PMID 21903422, 32707033]; A0A8I6AAL9 [HPRD, SPIKE; PMID 16189514]; Mageb1 [HPRD, SPIKE; PMID 16189514]; Mageb1l1 [HPRD, SPIKE; PMID 16189514]; Sat1 [HPRD, SPIKE; PMID 16189514]